AGORA2 Acinetobacter haemolyticus ATCC 19194: Others
Organism: Acinetobacter haemolyticus ATCC 19194
4 reactions and 8 genes.

- L-Arginyl-Protein + Water + proton <=> Ammonium + Protein L-citrulline in the cytosol. Protein arginine iminohydrolase, encoded by WP_004637081.1 or HMPREF0015_RS00095 or WP_000250866.1 or HMPREF0015_RS00525.
- Nicotinamide adenine dinucleotide phosphate + Protein dithiol <=> proton + Nicotinamide adenine dinucleotide phosphate - reduced + Protein disulfide in the cytosol. NADPH protein-disulfide oxidoreductase, encoded by HMPREF0015_RS15490. MetaNetX MNXR7442.
- ATP + Dephospho-CoA + proton <=> Adenine + 2-(5-triphosphoribosyl)-3-dephospho-CoA in the cytosol. triphosphoribosyl-dephospho-CoA synthase, encoded by HMPREF0015_RS04510 or upp.
- Water + Peptide-L-methionine + Oxidized thioredoxin <=> Peptide-L-methionine (R)-S-oxide + Reduced thioredoxin in the cytosol. Peptide-methionine thioredoxin-disulfide S-oxidoreductase, encoded by HMPREF0015_RS09505. MetaNetX MNXR85179.